Organism: Rhodobium orientis. Proteins placed by automatic annotation (unreviewed entries).

Member: dTDP-4-dehydrorhamnose 3,5-epimerase (EC 5.1.3.13). Genes: rfbC (CH339_17665, A0A327JJT7)
  dTDP-4-dehydro-6-deoxy-alpha-D-glucose = dTDP-4-dehydro-beta-L-rhamnose [RHEA:16969]
Member: dTDP-4-dehydrorhamnose reductase (EC 1.1.1.133). Genes: rfbD (CH339_17655, A0A327JHT5)
  dTDP-beta-L-rhamnose + NADP(+) = dTDP-4-dehydro-beta-L-rhamnose + NADPH + H(+) [RHEA:21796]

Pathway: dTDP-L-rhamnose biosynthesis (carbohydrate biosynthesis) in Rhodobium orientis.
